Chorismate biosynthesis

Organism: Oryza barthii
Source: Plant Reactome R-OBA-1119430; GO: chorismate biosynthetic process (GO:0009423)

Inferred computationally, by protein orthology, from the curated rice pathway; names of forms and residue numbers follow that pathway's proteins.

Part of: Amino acid biosynthesis

Steps in order:

Step 1: 2-dehydro-3-deoxyphosphoheptonate aldolase
Inputs: D-erythrose-4-phosphate + H2O + PEP
Outputs: 3-deoxy-D-arabino-heptulosonate-7-phosphate + Pi
Compartment: plastid stroma
Enzyme or catalyst: 3-deoxy-7-phosphoheptulonate synthase, 3-deoxy-7-phosphoheptulonate synthase activity (EC 2.5.1.54)
Where:
  PEP = phosphonatoenolpyruvate
  3-deoxy-D-arabino-heptulosonate-7-phosphate = 7-phospho-2-dehydro-3-deoxy-D-arabino-heptonic acid
  3-deoxy-7-phosphoheptulonate synthase = any of OBART03G19970, OBART10G18800, OBART08G18540, OBART07G22660
Leads to: step 2

Step 2: 3-dehydroquinate synthase
Inputs: 3-deoxy-D-arabino-heptulosonate-7-phosphate
Outputs: 3DHQ + Pi
Compartment: plastid stroma
Enzyme or catalyst: OBART09G17990, 3-dehydroquinate synthase activity (EC 4.2.3.4)
Where:
  3DHQ = 3-dehydroquinate
Leads to: step 3

Step 3: 3-dehydroquinate dehydratase
Inputs: 3DHQ
Outputs: 3-dehydro-shikimate + H2O
Compartment: plastid stroma
Enzyme or catalyst: OBART01G15900, 3-dehydroquinate dehydratase activity (EC 4.2.1.10)
Where:
  3-dehydro-shikimate = 3-dehydroshikimic acid
Leads to: step 4

Step 4: Shikimate 5-dehydrogenase
Inputs: 3-dehydro-shikimate + NADPH
Outputs: SKM + NADP+
Compartment: plastid stroma
Enzyme or catalyst: OBART01G15900, shikimate 3-dehydrogenase (NADP+) activity (EC 1.1.1.25)
Where:
  SKM = shikimic acid
Leads to: step 5

Step 5: shikimate-kinase
Inputs: SKM + ATP
Outputs: SKMP + ADP
Compartment: plastid stroma
Enzyme or catalyst: Shikimate kinase, shikimate kinase activity (EC 2.7.1.71)
Where:
  SKMP = 3-phosphoshikimic acid
  Shikimate kinase = any of OBART04G26900, OBART02G28370, OBART02G32560, OBART01G00220, OBART06G08000, OBART10G19620
Leads to: step 6

Step 6: 3-phosphoshikimate 1-carboxyvinyltransferase
Inputs: SKMP + PEP
Outputs: 5-enolpyruvyl-shikimate-3-phosphate + Pi
Compartment: plastid stroma
Enzyme or catalyst: OBART06G02090, 3-phosphoshikimate 1-carboxyvinyltransferase activity (EC 2.5.1.19)
Where:
  5-enolpyruvyl-shikimate-3-phosphate = 5-O-(1-carboxyvinyl)-3-phosphoshikimic acid
Leads to: step 7

Step 7: Chorismate synthase
Inputs: 5-enolpyruvyl-shikimate-3-phosphate + Pi
Outputs: CRSM
Compartment: plastid stroma
Enzyme or catalyst: OBART03G10980, chorismate synthase activity (EC 4.2.3.5)
Where:
  CRSM = chorismic acid

Members (14): OBART01G00220, OBART01G15900, OBART02G28370, OBART02G32560, OBART03G10980, OBART03G19970, OBART04G26900, OBART06G02090, OBART06G08000, OBART07G22660, OBART08G18540, OBART09G17990, OBART10G18800, OBART10G19620